# Starch and sucrose metabolism - Bacteroides hominis Tbg-22
KEGG pathway bhom00500
Organism: Bacteroides hominis Tbg-22
Genes are placed on KEGG's reference pathway by orthology. The organism may not use every step.
Only part of this genome's gene assignments is listed here.
Class: Metabolism > Carbohydrate metabolism

## Reactions
- Starch => D-Glucose 1-phosphate. Starch + Orthophosphate <=> Amylose + D-Glucose 1-phosphate (R02111, EC 2.4.1.1). Catalysed by 4-alpha-glucanotransferase: OXB14_000020.
- D-Glucose 1-phosphate <=> D-Glucose 6-phosphate (R08639, EC 5.4.2.2). Catalysed by phosphoglucomutase: OXB14_009640.
- Maltose => D-Glucose + Amylose. Amylose + n D-Glucose <=> n Maltose (R05196, EC 2.4.1.25). Catalysed by 4-alpha-glucanotransferase: OXB14_000020.
